# ATP-dependent chromatin remodeling - Delphinus delphis (saddleback dolphin)
KEGG pathway ddp03082
Organism: Delphinus delphis (saddleback dolphin) (Eukaryotes > Animals > Mammals > Artiodactyla)
Derived from the reference map by orthology, which does not show that the pathway is active here.
Class: Genetic Information Processing > Chromosome

## Genes
* POLE3 (132427137): (RefSeq) DNA polymerase epsilon subunit 3 [K02326; EC 2.7.7.7]
* RUVBL1 (132432567): (RefSeq) ruvB-like 1 [K04499; EC 5.6.2.4]
* UCHL5 (132415206): (RefSeq) ubiquitin carboxyl-terminal hydrolase isozyme L5 isoform X1 [K05610; EC 3.4.19.12]
* ACTG1 (132414321): (RefSeq) actin, cytoplasmic 2 [K05692]
* ACTB (132438365): (RefSeq) actin, cytoplasmic 1 [K05692]
* 132439203: actin, cytoplasmic 1-like [K05692]
* HDAC1 (132429674): (RefSeq) histone deacetylase 1 isoform X1 [K06067; EC 3.5.1.98]
* HDAC2 (132436979): (RefSeq) histone deacetylase 2 [K06067; EC 3.5.1.98]
* TRRAP (132438332): (RefSeq) transformation\/transcription domain-associated protein isoform X1 [K08874]
* YY1 (132419995): (RefSeq) transcriptional repressor protein YY1 [K09201]
* RBBP4 (132429771): (RefSeq) histone-binding protein RBBP4 [K10752]
* H2AC25 (132421898): (RefSeq) histone H2A type 3 [K11251]
* MACROH2A1 (132423268): (RefSeq) core histone macro-H2A.1 isoform X1 [K11251]
* H2AZ1 (132425298): (RefSeq) histone H2A.Z [K11251]
* H2AX (132429475): (RefSeq) histone H2AX [K11251]
* H2AZ2 (132430874): (RefSeq) histone H2A.V isoform X1 [K11251]
* 132432718: histone H2A type 1-like [K11251]
* 132432724: histone H2A type 1-like [K11251]
* 132432725: histone H2A type 1-C [K11251]
* H2AC17 (132432726): (RefSeq) histone H2A type 1 [K11251]
* 132432727: histone H2A type 1 [K11251]
* 132432728: histone H2A type 1-B [K11251]
* 132432729: histone H2A type 1 [K11251]
* 132432730: histone H2A type 1-like [K11251]
* 132432731: histone H2A type 1-B [K11251]
* 132432732: histone H2A type 1-D [K11251]
* 132432733: histone H2A type 1-J [K11251]
* 132432734: histone H2A type 1-H [K11251]
* H2AC1 (132432737): (RefSeq) histone H2A type 1-A [K11251]
* 132432769: histone H2A type 1-like [K11251]
* 132432958: histone H2A type 1-A-like [K11251]
* H2AJ (132434445): (RefSeq) histone H2A.J [K11251]
* 132436231: histone H2A type 2-A [K11251]
* 132436244: histone H2A type 2-A [K11251]
* 132436258: histone H2A type 2-B [K11251]
* 132436261: histone H2A type 2-C [K11251]
* MACROH2A2 (132439967): (RefSeq) core histone macro-H2A.2 [K11251]
* H2AL3 (138413966): (RefSeq) histone H2A-like 3 [K11251]
* KAT5 (132430079): (RefSeq) histone acetyltransferase KAT5 isoform X1 [K11304; EC 2.3.1.48]
* ING3 (132431163): (RefSeq) inhibitor of growth protein 3 isoform X1 [K11319]
* EP400 (132435797): (RefSeq) E1A-binding protein p400 isoform X1 [K11320; EC 5.6.2.-]
* BRD8 (132423257): (RefSeq) bromodomain-containing protein 8 isoform X1 [K11321]
* EPC1 (132421124): (RefSeq) enhancer of polycomb homolog 1 isoform X1 [K11322]
* EPC2 (132428650): (RefSeq) enhancer of polycomb homolog 2 [K11322]
* DMAP1 (132420247): (RefSeq) DNA methyltransferase 1-associated protein 1 isoform X1 [K11324]
* RUVBL2 (132415814): (RefSeq) ruvB-like 2 [K11338; EC 5.6.2.3]
* MORF4L1 (132420662): (RefSeq) mortality factor 4-like protein 1 isoform X1 [K11339]
* ACTL6A (132424911): (RefSeq) actin-like protein 6A [K11340]
* YEATS4 (132433881): (RefSeq) YEATS domain-containing protein 4 [K11341]
* MORF4L2 (132418563): (RefSeq) mortality factor 4-like protein 2 [K11342]
* MRGBP (132438418): (RefSeq) MRG\/MORF4L-binding protein [K11343]
* MEAF6 (132430173): (RefSeq) chromatin modification-related protein MEAF6 isoform X1 [K11344]
* MBD2 (132436292): (RefSeq) methyl-CpG-binding domain protein 2 [K11590]
* MBD3 (132422597): (RefSeq) methyl-CpG-binding domain protein 3 isoform X1 [K11591]
* CHD3 (132414114): (RefSeq) chromodomain-helicase-DNA-binding protein 3 isoform X1 [K11642; EC 5.6.2.-]
* CHD4 (132433446): (RefSeq) chromodomain-helicase-DNA-binding protein 4 isoform X1 [K11643; EC 5.6.2.-]
* SMARCA4 (132422774): (RefSeq) transcription activator BRG1 isoform X1 [K11647; EC 5.6.2.-]
* SMARCA2 (132427324): (RefSeq) probable global transcription activator SNF2L2 [K11647; EC 5.6.2.-]
* SMARCB1 (132436054): (RefSeq) SWI\/SNF-related matrix-associated actin-dependent regulator of chromatin subfamily B member 1 isoform X1 [K11648]
* SMARCC1 (132432250): (RefSeq) SWI\/SNF complex subunit SMARCC1 isoform X1 [K11649]
* SMARCC2 (132433772): (RefSeq) SWI\/SNF complex subunit SMARCC2 isoform X1 [K11649]
* SMARCD2 (132414754): (RefSeq) SWI\/SNF-related matrix-associated actin-dependent regulator of chromatin subfamily D member 2 isoform X1 [K11650]
* SMARCD3 (132431310): (RefSeq) SWI\/SNF-related matrix-associated actin-dependent regulator of chromatin subfamily D member 3 isoform X1 [K11650]
* SMARCD1 (132433670): (RefSeq) SWI\/SNF-related matrix-associated actin-dependent regulator of chromatin subfamily D member 1 [K11650]
* SMARCE1 (132414512): (RefSeq) SWI\/SNF-related matrix-associated actin-dependent regulator of chromatin subfamily E member 1 isoform X1 [K11651]
* ACTL6B (132438876): (RefSeq) actin-like protein 6B [K11652]
* ARID1A (132428717): (RefSeq) AT-rich interactive domain-containing protein 1A isoform X1 [K11653]
* ARID1B (132436826): (RefSeq) AT-rich interactive domain-containing protein 1B isoform X1 [K11653]
* SMARCA5 (132425793): (RefSeq) SWI\/SNF-related matrix-associated actin-dependent regulator of chromatin subfamily A member 5 [K11654; EC 5.6.2.-]
* BAZ1A (132420341): (RefSeq) bromodomain adjacent to zinc finger domain protein 1A [K11655]
* CHRAC1 (132413293): (RefSeq) chromatin accessibility complex protein 1 [K11656]
* RSF1 (132429645): (RefSeq) remodeling and spacing factor 1 isoform X1 [K11657]
* BAZ1B (132438241): (RefSeq) tyrosine-protein kinase BAZ1B [K11658]
* RBBP7 (132419010): (RefSeq) histone-binding protein RBBP7 isoform X1 [K11659]
* MTA1 (132419936): (RefSeq) metastasis-associated protein MTA1 isoform X1 [K11660]
* MTA2 (132429984): (RefSeq) metastasis-associated protein MTA2 [K11660]
* MTA3 (132434948): (RefSeq) metastasis-associated protein MTA3 isoform X1 [K11660]
* SRCAP (132438155): (RefSeq) helicase SRCAP [K11661; EC 5.6.2.-]
* ACTR6 (132433978): (RefSeq) actin-related protein 6 [K11662]
* ZNHIT1 (132438273): (RefSeq) zinc finger HIT domain-containing protein 1 isoform X1 [K11663]
* VPS72 (132436784): (RefSeq) vacuolar protein sorting-associated protein 72 homolog [K11664]
* INO80 (132420528): (RefSeq) chromatin-remodeling ATPase INO80 [K11665; EC 5.6.2.-]
* INO80B (132435640): (RefSeq) INO80 complex subunit B isoform X1 [K11666]
* INO80C (132436236): (RefSeq) INO80 complex subunit C [K11667]
* INO80D (132428417): (RefSeq) INO80 complex subunit D isoform X1 [K11668]
* INO80E (132438133): (RefSeq) INO80 complex subunit E isoform X1 [K11669]
* TFPT (132415921): (RefSeq) TCF3 fusion partner isoform X1 [K11670]
* NFRKB (132429410): (RefSeq) nuclear factor related to kappa-B-binding protein isoform X1 [K11671]
* ACTR5 (132437552): (RefSeq) actin-related protein 5 [K11672]
* ACTR8 (132432389): (RefSeq) actin-related protein 8 [K11673]
* MCRS1 (132433658): (RefSeq) microspherule protein 1 isoform X1 [K11674]
* BRD7 (132417138): (RefSeq) bromodomain-containing protein 7 isoform X1 [K11723]
* SMARCA1 (132418950): (RefSeq) probable global transcription activator SNF2L1 isoform X1 [K11727; EC 5.6.2.-]
* BPTF (132414391): (RefSeq) nucleosome-remodeling factor subunit BPTF isoform X1 [K11728]
* PBRM1 (132432363): (RefSeq) protein polybromo-1 isoform X1 [K11757]
* ARID2 (132433615): (RefSeq) AT-rich interactive domain-containing protein 2 isoform X1 [K11765]
* DPF2 (132430065): (RefSeq) zinc finger protein ubi-d4 isoform X1 [K13196]
* BAZ2A (132433791): (RefSeq) bromodomain adjacent to zinc finger domain protein 2A isoform X1 [K15224]
* SS18 (132436198): (RefSeq) protein SSXT isoform X1 [K15623]
* SS18L1 (132438427): (RefSeq) calcium-responsive transactivator isoform X1 [K15623]
* BRD9 (132423701): (RefSeq) bromodomain-containing protein 9 isoform X1 [K22184]
* PHF10 (132436775): (RefSeq) PHD finger protein 10 isoform X1 [K22197]
* DPF1 (132416864): (RefSeq) zinc finger protein neuro-d4 isoform X1 [K22198]
* DPF3 (132420153): (RefSeq) zinc finger protein DPF3 [K22198]
* GATAD2A (132422878): (RefSeq) transcriptional repressor p66-alpha isoform X1 [K23194]
* GATAD2B (132437073): (RefSeq) transcriptional repressor p66-beta [K23194]
* PHF6 (132419018): (RefSeq) PHD finger protein 6 isoform X1 [K23310]
* BACC1 (132414599): (RefSeq) chromatin complexes subunit BAP18 isoform X1 [K23406]
* BCL7A (132435854): (RefSeq) B-cell CLL\/lymphoma 7 protein family member A isoform X1 [K25605]
* BCL7C (132438164): (RefSeq) B-cell CLL\/lymphoma 7 protein family member C [K25605]
* BCL7B (132438239): (RefSeq) B-cell CLL\/lymphoma 7 protein family member B [K25605]
* BICRA (132417312): (RefSeq) BRD4-interacting chromatin-remodeling complex-associated protein isoform X1 [K25612]
* BICRAL (132431999): (RefSeq) BRD4-interacting chromatin-remodeling complex-associated protein-like [K25613]
* CECR2 (132434366): (RefSeq) LOW QUALITY PROTEIN: chromatin remodeling regulator CECR2 [K25830]
* BAZ2B (132428612): (RefSeq) bromodomain adjacent to zinc finger domain protein 2B isoform X1 [K26167]
* CDK2AP1 (132435835): (RefSeq) cyclin-dependent kinase 2-associated protein 1 [K26454]
* CDK2AP2 (132430131): (RefSeq) cyclin-dependent kinase 2-associated protein 2 isoform X1 [K26455]
